Organism: Winogradskyella epiphytica. Proteins placed by automatic annotation (unreviewed entries).

Sub-pathway: FMN from riboflavin (ATP route)
Step 1 of 1: riboflavin kinase (EC 2.7.1.26); FAD synthase (EC 2.7.7.2). Genes: DFQ11_101926 (A0A2V4XIY6)
  riboflavin + ATP = FMN + ADP + H(+) [RHEA:14357]
  FMN + ATP + H(+) = FAD + diphosphate [RHEA:17237]

Pathway: FMN biosynthesis (cofactor biosynthesis) in Winogradskyella epiphytica.
